Nucleotide Salvage Pathway in Wheat blue dwarf phytoplasma
Subsystem of EMBL GEMs Wheat blue dwarf phytoplasma, a genome-scale metabolic model of Wheat blue dwarf phytoplasma. It holds 37 reactions and 12 genes.
The model file names no subsystems; reactions are grouped by the subsystem or pathway that their identifiers have in BiGG, VMH, KEGG or MetaCyc, so a group may be only a fragment of its pathway.

1. Adenylate kinase, EC 2.7.4.3
   AMP + ATP <=> 2 ADP  (cytosol)
   Genes: WP_024563671.1

2. Adentylate kinase (GTP), EC 2.7.4.4
   AMP + GTP <=> ADP + GDP  (cytosol)

3. Adentylate kinase (ITP)
   AMP + ITP <=> ADP + IDP  (cytosol)

4. Cytosine deaminase, EC 3.5.4.1
   Cytosine + H+ + H2O => Ammonium + Uracil  (cytosol)

5. Deoxyuridine phosphorylase, EC 2.4.2.4
   Deoxyuridine + Phosphate <=> 2-Deoxy-D-ribose 1-phosphate + Uracil  (cytosol)

6. Purine-nucleoside phosphorylase (Deoxyguanosine), EC 2.4.2.4
   Deoxyguanosine + Phosphate <=> 2-Deoxy-D-ribose 1-phosphate + Guanine  (cytosol)

7. ATP:cytidine 5'-phosphotransferase, EC 2.7.1.48
   ATP + Cytidine => ADP + CMP + H+  (cytosol)

8. Cytidine kinase (GTP), EC 2.7.1.48
   Cytidine + GTP => CMP + GDP + H+  (cytosol)
   Genes: WP_024563352.1

9. Cytidylate kinase (CMP), EC 2.7.4.25
   ATP + CMP <=> ADP + CDP  (cytosol)
   Genes: WP_024563655.1

10. Nucleoside-diphosphate kinase (ATP:CDP), EC 2.7.4.6
   ATP + CDP <=> ADP + CTP  (cytosol)

11. Nucleoside-triphosphatase (CTP), EC 3.6.1.5
   CTP + H2O => CDP + H+ + Phosphate  (cytosol)
   Genes: WP_024563707.1

12. Ribonucleoside triphosphate reductase  CTP, EC 1.17.4.2
   CTP + Reduced thioredoxin => DCTP + H2O + Oxidized thioredoxin  (cytosol)
   Genes: WP_024563658.1

13. Cytidylate kinase (dCMP), EC 2.7.4.25
   ATP + DCMP <=> ADP + DCDP  (cytosol)
   Genes: WP_024563655.1

14. Deoxyadenylate kinase, EC 2.7.4.3
   ATP + DAMP <=> ADP + DADP  (cytosol)
   Genes: WP_024563671.1 or WP_029783857.1

15. Deoxyguanylate kinase (dGMP:ATP), EC 2.7.4.8
   ATP + DGMP <=> ADP + DGDP  (cytosol)
   Genes: WP_024563412.1

16. Nucleoside-diphosphate kinase (ATP:dGDP), EC 2.7.4.6
   ATP + DGDP <=> ADP + DGTP  (cytosol)

17. Nucleoside triphosphate tripolyhydrolase, EC 3.1.5.1
   DGTP + H2O => Deoxyguanosine + Inorganic triphosphate  (cytosol)

18. Deoxyuridine kinase (ATP:Deoxyuridine), EC 2.7.1.21
   ATP + Deoxyuridine => ADP + DUMP + H+  (cytosol)
   Genes: WP_024563321.1

19. Thymidylate synthase, EC 2.1.1.45
   DUMP + 5,10-Methylenetetrahydrofolate => 7,8-Dihydrofolate + DTMP  (cytosol)
   Genes: WP_024563596.1

20. DTMP kinase, EC 2.7.4.9
   ATP + DTMP <=> ADP + DTDP  (cytosol)
   Genes: WP_024563622.1 or WP_024563663.1

21. Nucleoside-diphosphate kinase (ATP:dTDP), EC 2.7.4.6
   ATP + DTDP <=> ADP + DTTP  (cytosol)

22. Uridylate kinase (dUMP), EC 2.7.4.9
   ATP + DUMP <=> ADP + DUDP  (cytosol)
   Genes: WP_024563655.1 or WP_024563663.1 or WP_084193805.1

23. Nucleoside-diphosphate kinase (ATP:dUDP), EC 2.7.4.6
   ATP + DUDP <=> ADP + DUTP  (cytosol)

24. DUTP diphosphatase, EC 3.6.1.23
   DUTP + H2O => DUMP + H+ + Diphosphate  (cytosol)

25. Guanylate kinase (GMP:ATP), EC 2.7.4.8
   ATP + GMP <=> ADP + GDP  (cytosol)
   Genes: WP_024563412.1

26. Nucleoside-diphosphate kinase (ATP:UDP), EC 2.7.4.6
   ATP + UDP <=> ADP + UTP  (cytosol)

27. Ribonucleoside triphosphate reductase  UTP, EC 1.17.4.2
   Reduced thioredoxin + UTP => DUTP + H2O + Oxidized thioredoxin  (cytosol)
   Genes: WP_024563658.1

28. Nicotinate-nucleotide adenylyltransferase, EC 2.7.7.18
   ATP + H+ + Nicotinate D-ribonucleotide <=> Deamino-NAD+ + Diphosphate  (cytosol)

29. Nucleoside-triphosphatase (ITP), EC 3.6.1.5
   H2O + ITP => H+ + IDP + Phosphate  (cytosol)
   Genes: WP_024563707.1

30. Nucleoside-triphosphatase (GTP), EC 3.6.5.6
   GTP + H2O => GDP + H+ + Phosphate  (cytosol)
   Genes: WP_024563707.1

31. Ribonucleoside triphosphate reductase  ATP, EC 1.17.4.2
   ATP + Reduced thioredoxin => DATP + H2O + Oxidized thioredoxin  (cytosol)
   Genes: WP_024563658.1

32. Ribonucleoside triphosphate reductase  GTP, EC 1.17.4.2
   GTP + Reduced thioredoxin => DGTP + H2O + Oxidized thioredoxin  (cytosol)
   Genes: WP_024563658.1

33. Thymidine kinase (ATP:thymidine), EC 2.7.1.21
   ATP + Thymidine => ADP + DTMP + H+  (cytosol)
   Genes: WP_024563321.1

34. 5'-nucleotidase (UMP), EC 3.1.3.5
   H2O + UMP => Phosphate + Uridine  (cytosol)

35. Uridine kinase  ATPUridine, EC 2.7.1.48
   ATP + Uridine => ADP + H+ + UMP  (cytosol)
   Genes: WP_024563352.1

36. UMP kinase, EC 2.7.4.4
   ATP + UMP <=> ADP + UDP  (cytosol)
   Genes: WP_024563655.1 or WP_084193805.1

37. Uridine kinase (GTP:Uridine), EC 2.7.1.48
   GTP + Uridine => GDP + H+ + UMP  (cytosol)
   Genes: WP_024563352.1